# Carbohydrate metabolism > starch metabolism > degradation > hydrolysis and phosphorolysis > plastidial glucanotransferase (DPE1)

Organism: Cardamine hirsuta
Source: MapMan bin assignment (PLAZA 5.0)

Genes assigned to this bin (1):
- CARHR278870

Identifier: 3.2.3.3.3
Parent bin: Carbohydrate metabolism > starch metabolism > degradation > hydrolysis and phosphorolysis
